UMP biosynthesis via de novo pathway in Oryza meridionalis

Class: Pyrimidine metabolism. Proteins placed by automatic annotation (unreviewed entries).

Sub-pathway: (S)-dihydroorotate from bicarbonate
Step 1 of 3: carbamoyl-phosphate synthase (ammonia) (EC 6.3.4.16). Genes: OMERI10G12760 (A0A0E0F033)
  hydrogencarbonate + NH4(+) + 2 ATP = carbamoyl phosphate + 2 ADP + phosphate + 2 H(+) [RHEA:18029]
Step 2 of 3: aspartate carbamoyltransferase (EC 2.1.3.2). Genes: OMERI10G01600 (A0A0E0EVP1)
  carbamoyl phosphate + L-aspartate = N-carbamoyl-L-aspartate + phosphate + H(+) [RHEA:20013]
Step 3 of 3: dihydroorotase (EC 3.5.2.3). Genes: OMERI01G27820 (A0A0E0C7N2)
  (S)-dihydroorotate + H2O = N-carbamoyl-L-aspartate + H(+) [RHEA:24296]

Sub-pathway: UMP from orotate
Step 2 of 2: orotidine-5'-phosphate decarboxylase (EC 4.1.1.23). Genes: OMERI01G40820 (A0A0E0CD04), OMERI01G40830 (A0A0E0CD07)
  orotidine 5'-phosphate + H(+) = UMP + CO2 [RHEA:11596]
Step 2 of 2: orotidine-5'-phosphate decarboxylase (EC 4.1.1.23); orotate phosphoribosyltransferase (EC 2.4.2.10). Genes: OMERI01G40820 (A0A0E0CD06), OMERI01G40830 (A0A0E0CD08)
  orotidine 5'-phosphate + H(+) = UMP + CO2 [RHEA:11596]
  orotidine 5'-phosphate + diphosphate = orotate + 5-phospho-alpha-D-ribose 1-diphosphate [RHEA:10380]
